A KEGG organism pathway
Organism: Neodiprion lecontei (redheaded pine sawfly) (Eukaryotes > Animals > Insects > Hymenoptera)
The steps and any description are KEGG's general ones. This genome's genes are matched to them by orthology.

[Genes]
- 124293186: U1 spliceosomal RNA [K14276]
- 124294859: U1 spliceosomal RNA [K14276]
- 124293772: U2 spliceosomal RNA [K14277]
- 124295619: U2 spliceosomal RNA [K14277]
- 124293177: U2 spliceosomal RNA [K14277]
- 124294354: U4 spliceosomal RNA [K14278]
- 124294278: U5 spliceosomal RNA [K14279]
- 124293773: U6 spliceosomal RNA [K14280]
- 124293770: U6 spliceosomal RNA [K14280]
- 124295223: U6 spliceosomal RNA [K14280]
- 124293769: U6 spliceosomal RNA [K14280]
- Prp5 (107222388): probable ATP-dependent RNA helicase DDX46 [K12811; EC 5.6.2.7]
- Hel25E (107224782): ATP-dependent RNA helicase WM6 [K12812; EC 5.6.2.7]
- l(2)37Cb (107226198): probable pre-mRNA-splicing factor ATP-dependent RNA helicase mog-4 [K12813; EC 5.6.2.6]
- l(1)G0007 (107223817): pre-mRNA-splicing factor ATP-dependent RNA helicase PRP16 isoform X1 [K12815; EC 5.6.2.6]
- 107221344: pre-mRNA-processing factor 17 [K12816]
- Prp18 (107226329): pre-mRNA-splicing factor 18 [K12817]
- pea (107216600): ATP-dependent RNA helicase DHX8 [K12818; EC 5.6.2.6]
- Slu7 (107217128): pre-mRNA-splicing factor Slu7 [K12819]
- Dhx15 (107224957): putative pre-mRNA-splicing factor ATP-dependent RNA helicase PRP1 isoform X1 [K12820; EC 5.6.2.6]
- SmB (107216539): small nuclear ribonucleoprotein-associated protein B [K11086]
- SmD1 (107220773): probable small nuclear ribonucleoprotein Sm D1 isoform X1 [K11087]
- SmD2 (107219071): probable small nuclear ribonucleoprotein Sm D2 [K11096]
- SmD3 (107223326): small nuclear ribonucleoprotein Sm D3 [K11088]
- SmE (107220234): probable small nuclear ribonucleoprotein E [K11097]
- SmF (107221314): small nuclear ribonucleoprotein F [K11098]
- SNRPG (107222266): probable small nuclear ribonucleoprotein G [K11099]
- snRNP-U1-70K (107227892): LOW QUALITY PROTEIN: U1 small nuclear ribonucleoprotein 70 kDa [K11093]
- snRNP-U1-C (107226648): U1 small nuclear ribonucleoprotein C [K11095]
- Prp40 (107217646): pre-mRNA-processing factor 40 homolog A [K12821]
- 107222888: ATP-dependent RNA helicase p62 [K12823; EC 5.6.2.7]
- 107222890: ATP-dependent RNA helicase dbp2 [K12823; EC 5.6.2.7]
- 107225873: ATP-dependent RNA helicase dbp2 isoform X1 [K12823; EC 5.6.2.7]
- 107218180: ATP-dependent RNA helicase p62 isoform X1 [K12823; EC 5.6.2.7]
- 107227697: transcription elongation regulator 1 isoform X3 [K12824]
- U2A (107226080): probable U2 small nuclear ribonucleoprotein A' [K11092]
- snf (107222263): U1 small nuclear ribonucleoprotein A [K11094]
- Sf3a1 (107217111): splicing factor 3A subunit 1 [K12825]
- Sf3a2 (107221492): splicing factor 3A subunit 2 [K12826]
- noi (107225523): splicing factor 3A subunit 3 [K12827]
- Sf3b1 (107219508): splicing factor 3B subunit 1 isoform X1 [K12828]
- Sf3b2 (107223539): splicing factor 3B subunit 2 isoform X1 [K12829]
- Sf3b3 (107222889): splicing factor 3B subunit 3 [K12830]
- Spx (107218132): splicing factor 3B subunit 4 [K12831]
- Sf3b5 (107227851): splicing factor 3B subunit 5 [K12832]
- Sf3b6 (107219776): splicing factor 3B subunit 6 [K12833]
- Phf5a (107221626): PHD finger-like domain-containing protein 5A [K12834]
- 107223430: ATP-dependent RNA helicase DDX42 isoform X1 [K12835; EC 5.6.2.7]
- U2af38 (107218126): splicing factor U2af 38 kDa subunit isoform X1 [K12836]
- U2af50 (107224612): splicing factor U2AF 50 kDa subunit isoform X3 [K12837]
- hfp (107217922): poly(U)-binding-splicing factor half pint isoform X3 [K12838]
- Spf30 (107224643): survival of motor neuron-related-splicing factor 30 [K12839]
- Spf45 (107220120): splicing factor 45 [K12840]
- 107227996: U2 snRNP-associated SURP motif-containing protein isoform X1 [K12842]
- 107216465: U6 snRNA-associated Sm-like protein LSm2 [K12621]
- LSm3 (107223841): U6 snRNA-associated Sm-like protein LSm3 [K12622]
- 107220757: U6 snRNA-associated Sm-like protein LSm4 [K12623]
- 107226642: U6 snRNA-associated Sm-like protein LSm5 isoform X1 [K12624]
- 107222903: U6 snRNA-associated Sm-like protein LSm6 [K12625]
- LSm7 (107218627): U6 snRNA-associated Sm-like protein LSm7 isoform X1 [K12626]
- 107224806: U6 snRNA-associated Sm-like protein LSm8 [K12627]
- Prp3 (107225387): U4/U6 small nuclear ribonucleoprotein Prp3 [K12843]
- U4-U6-60K (107225310): U4/U6 small nuclear ribonucleoprotein Prp4 [K12662]
- 107221192: peptidyl-prolyl cis-trans isomerase H [K09567; EC 5.2.1.8]
- Prp31 (107218740): U4/U6 small nuclear ribonucleoprotein Prp31 [K12844]
- hoip (107217820): NHP2-like protein 1 homolog [K12845]
- ytr (107224445): U4/U6.U5 small nuclear ribonucleoprotein 27 kDa protein isoform X1 [K12846]
- Usp39 (107227735): U4/U6.U5 tri-snRNP-associated protein 2 isoform X1 [K12847]
- 107222185: U4/U6.U5 tri-snRNP-associated protein 1 [K11984]
- 107219953: zinc finger matrin-type protein 2 [K12848]
- Prp38 (107228099): pre-mRNA-splicing factor 38A [K12849]
- 107225205: pre-mRNA-splicing factor 38B isoform X1 [K12850]
- 107221384: 116 kDa U5 small nuclear ribonucleoprotein component [K12852]
- l(3)72Ab (107219044): putative U5 small nuclear ribonucleoprotein 200 kDa helicase [K12854; EC 5.6.2.6]
- Prp6 (107221764): pre-mRNA-processing factor 6 [K12855]
- Prp8 (107220273): pre-mRNA-processing-splicing factor 8 [K12856]
- 107221736: U5 small nuclear ribonucleoprotein 40 kDa protein [K12857]
- 107221400: probable ATP-dependent RNA helicase DDX23 isoform X1 [K12858; EC 5.6.2.7]
- Dim1 (107222741): thioredoxin-like protein 4A isoform X2 [K12859]
- Prp19 (107221611): pre-mRNA-processing factor 19 [K10599; EC 2.3.2.27]
- Cdc5 (107226334): cell division cycle 5-like protein [K12860]
- BCAS2 (107220005): pre-mRNA-splicing factor SPF27 [K12861]
- Tango4 (107228115): pleiotropic regulator 1 isoform X1 [K12862]
- c12.1 (107222376): protein CWC15 homolog [K12863]
- 107222239: beta-catenin-like protein 1 [K12864]
- 107220505: heat shock protein 70 B2 [K03283]
- 107222059: heat shock protein 70 B2-like [K03283]
- 107223301: heat shock 70 kDa protein cognate 4-like [K03283]
- Hsc70-4 (107217221): heat shock 70 kDa protein cognate 4 [K03283]
- 107218651: major heat shock 70 kDa protein Ab [K03283]
- 124293854: heat shock protein 70 B2-like [K03283]
- PQBP1 (107227401): polyglutamine-binding protein 1 isoform X2 [K12865]
- Bx42 (107217441): puff-specific protein Bx42 [K06063]
- fand (107224136): pre-mRNA-splicing factor syf1 homolog [K12867]
- 107217163: pre-mRNA-splicing factor syf2 [K12868]
- crn (107218286): protein crooked neck [K12869]
- 107223555: pre-mRNA-splicing factor ISY1 homolog [K12870]
- Cypl (107223745): peptidyl-prolyl cis-trans isomerase-like 1 [K12733; EC 5.2.1.8]
- 107227753: peptidyl-prolyl cis-trans isomerase E [K09564; EC 5.2.1.8]
- 107220467: coiled-coil domain-containing protein 12 [K12871]
- 107224929: pre-mRNA-splicing factor RBM22 [K12872]
- l(1)10Bb (107216488): protein BUD31 homolog [K12873]
- 107223534: RNA helicase aquarius isoform X1 [K12874]
- 107216911: eukaryotic initiation factor 4A-III [K13025; EC 5.6.2.7]
- tsu (107218338): RNA-binding protein 8A [K12876]
- mago (107224705): protein mago nashi homolog [K12877]
- Hpr1 (107222960): THO complex subunit 1 isoform X1 [K12878]
- tho2 (107224555): THO complex subunit 2 isoform X1 [K12879]
- tex (107225782): THO complex subunit 3 [K12880]
- Ref1 (107216607): THO complex subunit 4 [K12881]
- Cbp80 (107217935): nuclear cap-binding protein subunit 1 [K12882]
- Cbp20 (107220746): nuclear cap-binding protein subunit 2 [K12883]
- Hrb87F (107219500): heterogeneous nuclear ribonucleoprotein A1, A2/B1 homolog isoform X1 [K12741]
- HnRNP-K (107224383): heterogeneous nuclear ribonucleoprotein K homolog [K12886]
- SF2 (107223174): serine/arginine-rich splicing factor 1A [K12890]
- SC35 (107225262): serine/arginine-rich splicing factor 2 isoform X1 [K12891]
- B52 (107218660): serine-arginine protein 55 isoform X5 [K12893]
- 107227152: serine/arginine-rich splicing factor 7 isoform X3 [K12896]
- 107226058: transformer-2 protein homolog alpha isoform X1 [K12897]

Name of this pathway: Spliceosome - Neodiprion lecontei (redheaded pine sawfly)
KEGG pathway nlo03040
Class: Genetic Information Processing > Transcription

After transcription, eukaryotic mRNA precursors contain protein-coding exons and noncoding introns. In the following splicing, introns are excised and exons are joined by a macromolecular complex, the spliceosome. The standard spliceosome is made up of five small nuclear ribonucleoproteins (snRNPs), U1, U2, U4, U5, and U6 snRNPs, and several spliceosome-associated proteins (SAPs). Spliceosomes are not a simple stable complex, but a dynamic family of particles that assemble on the mRNA precursor and help fold it into a conformation that allows transesterification to proceed. Various spliceosome forms (e.g. A-, B- and C-complexes) have been identified.
